Organism: Thermoflavifilum aggregans. Proteins placed by automatic annotation (unreviewed entries).

Sub-pathway: AMP from IMP
Step 1 of 2: adenylosuccinate synthase (EC 6.3.4.4). Genes: purA (BXY57_0768, A0A2M9CTI7)
  IMP + L-aspartate + GTP = N(6)-(1,2-dicarboxyethyl)-AMP + GDP + phosphate + 2 H(+) [RHEA:15753]
Step 2 of 2: adenylosuccinate lyase (EC 4.3.2.2). Genes: BXY57_1021 (A0A2M9CU54)
  N(6)-(1,2-dicarboxyethyl)-AMP = fumarate + AMP [RHEA:16853]
  (2S)-2-[5-amino-1-(5-phospho-beta-D-ribosyl)imidazole-4-carboxamido]succinate = 5-amino-1-(5-phospho-beta-D-ribosyl)imidazole-4-carboxamide + fumarate [RHEA:23920]

Pathway: AMP biosynthesis via de novo pathway (purine metabolism) in Thermoflavifilum aggregans.
